D-alanine biosynthesis in Burkholderia vietnamiensis G4

Class: Amino-acid biosynthesis. Proteins placed by automatic annotation (unreviewed entries).

Sub-pathway: D-alanine from L-alanine
Step 1 of 1: alanine racemase (EC 5.1.1.1). Genes: Bcep1808_1945 (A4JF95), Bcep1808_4643 (A4JMV1), Bcep1808_6675 (A4JTG1)
  L-alanine = D-alanine [RHEA:20249]
